Tetrahydrofolate biosynthesis in Fusarium culmorum

Class: Cofactor biosynthesis. Proteins placed by automatic annotation (unreviewed entries).

Sub-pathway: 4-aminobenzoate from chorismate
Step 1 of 2: aminodeoxychorismate synthase (EC 2.6.1.85). Genes: FCULG_00000543 (A0A2T4GQP7)
  chorismate + L-glutamine = 4-amino-4-deoxychorismate + L-glutamate [RHEA:11672]

Sub-pathway: 7,8-dihydrofolate from 2-amino-4-hydroxy-6-hydroxymethyl-7,8-dihydropteridine diphosphate and 4-aminobenzoate
Step 1 of 2: dihydropteroate synthase (EC 2.5.1.15); 2-amino-4-hydroxy-6-hydroxymethyldihydropteridine diphosphokinase (EC 2.7.6.3); dihydroneopterin aldolase (EC 4.1.2.25). Genes: FCULG_00010028 (A0A2T4GEH6)
  (7,8-dihydropterin-6-yl)methyl diphosphate + 4-aminobenzoate = 7,8-dihydropteroate + diphosphate [RHEA:19949]
  6-hydroxymethyl-7,8-dihydropterin + ATP = (7,8-dihydropterin-6-yl)methyl diphosphate + AMP + H(+) [RHEA:11412]
  7,8-dihydroneopterin = 6-hydroxymethyl-7,8-dihydropterin + glycolaldehyde [RHEA:10540]

Not placed at a step:
Other members. Genes: FCULG_00008128 (A0A2T4H2Y5)
